Proline degradation in Paludibacter propionicigenes WB4

Genome GCF_000183135.1 (Bacteroidota); 2 of 2 orthologous groups present.

- AdhE, Succinate-semialdehyde dehydrogenase (COG1012; EC 1.2.1.16): PALPR_RS04950 (WP_013444519.1, 1170 aa)
  (1) succinate semialdehyde + NADP(+) + H2O = succinate + NADPH + 2 H(+). (2) succinate semialdehyde + NAD(+) + H2O = succinate + NADH + 2 H(+)
- PutA, Proline dehydrogenase (COG0506; EC 1.5.5.2): PALPR_RS04950 (WP_013444519.1, 1170 aa)
  L-proline + a quinone = (S)-1-pyrroline-5-carboxylate + a quinol + H(+)
